Organism: Methanothermobacter marburgensis str. Marburg. Proteins placed by automatic annotation (unreviewed entries).

Sub-pathway: (S)-tetrahydrodipicolinate from L-aspartate
Step 1 of 4: aspartate kinase (EC 2.7.2.4). Genes: lysC (MTBMA_c11980, D9PX40)
  L-aspartate + ATP = 4-phospho-L-aspartate + ADP [RHEA:23776]
Step 2 of 4: aspartate-semialdehyde dehydrogenase (EC 1.2.1.11). Genes: asd (MTBMA_c11950, D9PX37)
  L-aspartate 4-semialdehyde + phosphate + NADP(+) = 4-phospho-L-aspartate + NADPH + H(+) [RHEA:24284]
Step 3 of 4: 4-hydroxy-tetrahydrodipicolinate synthase (EC 4.3.3.7). Genes: dapA (MTBMA_c11970, D9PX39)
  L-aspartate 4-semialdehyde + pyruvate = (2S,4S)-4-hydroxy-2,3,4,5-tetrahydrodipicolinate + H2O + H(+) [RHEA:34171]
Step 4 of 4: 4-hydroxy-tetrahydrodipicolinate reductase (EC 1.17.1.8). Genes: dapB (MTBMA_c11960, D9PX38)
  (S)-2,3,4,5-tetrahydrodipicolinate + NAD(+) + H2O = (2S,4S)-4-hydroxy-2,3,4,5-tetrahydrodipicolinate + NADH + H(+) [RHEA:35323]
  (S)-2,3,4,5-tetrahydrodipicolinate + NADP(+) + H2O = (2S,4S)-4-hydroxy-2,3,4,5-tetrahydrodipicolinate + NADPH + H(+) [RHEA:35331]

Sub-pathway: LL-2,6-diaminopimelate from (S)-tetrahydrodipicolinate (aminotransferase route)
Step 1 of 1: LL-diaminopimelate aminotransferase (EC 2.6.1.83). Genes: dapL (MTBMA_c05430, D9PV90)
  (2S,6S)-2,6-diaminopimelate + 2-oxoglutarate = (S)-2,3,4,5-tetrahydrodipicolinate + L-glutamate + H2O + H(+) [RHEA:23988]

Sub-pathway: DL-2,6-diaminopimelate from LL-2,6-diaminopimelate
Step 1 of 1: diaminopimelate epimerase (EC 5.1.1.7). Genes: dapF (MTBMA_c17160, D9PYI7)
  (2S,6S)-2,6-diaminopimelate = meso-2,6-diaminopimelate [RHEA:15393]

Sub-pathway: L-lysine from DL-2,6-diaminopimelate
Step 1 of 1: diaminopimelate decarboxylase (EC 4.1.1.20). Genes: lysA (MTBMA_c17170, D9PYI8)
  meso-2,6-diaminopimelate + H(+) = L-lysine + CO2 [RHEA:15101]

Pathway: L-lysine biosynthesis via DAP pathway (amino-acid biosynthesis) in Methanothermobacter marburgensis str. Marburg.
